Purine metabolism in Psychromicrobium lacuslunae
Subsystem of KBase model GCF_000950575.1, a genome-scale metabolic model of Psychromicrobium lacuslunae. It holds 52 reactions and 36 genes.
The model file names no subsystems; reactions are grouped by the subsystem or pathway that their identifiers have in BiGG, VMH, KEGG or MetaCyc, so a group may be only a fragment of its pathway.

1. ATP:AMP phosphotransferase (rxn00097_c0), EC 2.7.4.3
   ATP + AMP + H+ ⇌ 2 ADP  (cytosol)
   Genes: UM93_RS09585

2. 1-(5-Phospho-D-ribosyl)-5-amino-4-imidazolecarboxylate carboxy-lyase (rxn02938_c0), EC 4.1.1.21
   H+ + 5'-Phosphoribosyl-4-carboxy-5-aminoimidazole → CO2 + AIR  (cytosol)
   Genes: (UM93_RS00555 and UM93_RS00560) or UM93_RS00560 or UM93_RS00555

3. 2-(Formamido)-N1-(5-phosphoribosyl)acetamidine cyclo-ligase (ADP-forming) (rxn02937_c0), EC 6.3.3.1
   ATP + 5'-Phosphoribosylformylglycinamidine ⇌ ADP + Phosphate + H+ + AIR  (cytosol)
   Genes: UM93_RS11525

4. 2'-Deoxyguanosine 5'-monophosphate phosphohydrolase (rxn01445_c0), EC 3.1.3.5
   H2O + dGMP → Phosphate + Deoxyguanosine  (cytosol)
   Genes: UM93_RS12330

5. Deoxyguanosine:orthophosphate ribosyltransferase (rxn01446_c0), EC 2.4.2.1, 2.4.2.4
   Phosphate + Deoxyguanosine ⇌ Guanine + deoxyribose-1-phosphate  (cytosol)
   Genes: UM93_RS11565 and UM93_RS00825

6. guanosine:phosphate alpha-D-ribosyltransferase (rxn01548_c0), EC 2.4.2.1, 2.4.2.15
   Phosphate + Guanosine ⇌ Guanine + Ribose 1-phosphate  (cytosol)
   Genes: UM93_RS11565 and UM93_RS00825

7. GMP:diphosphate 5-phospho-alpha-D-ribosyltransferase (rxn00915_c0), EC 2.4.2.22, 2.4.2.7, 2.4.2.8
   PRPP + Guanine → PPi + H+ + GMP  (cytosol)
   Genes: UM93_RS14185

8. Guanosine 5'-monophosphate phosphohydrolase (rxn00913_c0), EC 3.1.3.5
   H2O + GMP → Phosphate + Guanosine  (cytosol)
   Genes: UM93_RS12330

9. Guanosine ribohydrolase (rxn01226_c0), EC 3.2.2.1, 3.2.2.8
   H2O + Guanosine ⇌ D-Ribose + Guanine  (cytosol)
   Genes: UM93_RS10250

10. Adenosine ribohydrolase (rxn00927_c0), EC 3.2.2.1, 3.2.2.7, 3.2.2.8
   H2O + Adenosine ⇌ D-Ribose + Adenine  (cytosol)
   Genes: UM93_RS10250

11. Xanthosine ribohydrolase (rxn01545_c0), EC 3.2.2.1, 3.2.2.8
   H2O + Xanthosine ⇌ D-Ribose + XAN  (cytosol)
   Genes: UM93_RS10250

12. Inosine ribohydrolase (rxn01299_c0), EC 3.2.2.1, 3.2.2.2, 3.2.2.8
   H2O + Inosine ⇌ D-Ribose + HYXN  (cytosol)
   Genes: UM93_RS10250

13. IMP:diphosphate phospho-D-ribosyltransferase (rxn00836_c0), EC 2.4.2.8
   PRPP + HYXN → PPi + H+ + IMP  (cytosol)
   Genes: UM93_RS14185

14. IMP:L-aspartate ligase (GDP-forming) (rxn00838_c0), EC 6.3.4.4
   GTP + L-Aspartate + IMP → Phosphate + GDP + 2 H+ + Adenylosuccinate  (cytosol)
   Genes: UM93_RS15420

15. N6-(1,2-dicarboxyethyl)AMP AMP-lyase (fumarate-forming) (rxn00800_c0), EC 4.3.2.2
   Adenylosuccinate ⇌ AMP + Fumarate  (cytosol)
   Genes: UM93_RS12305

16. 1-(5'-Phosphoribosyl)-5-amino-4-(N-succinocarboxamide)-imidazole AMP-lyase (rxn03136_c0), EC 4.3.2.2
   SAICAR ⇌ H+ + Fumarate + AICAR  (cytosol)
   Genes: UM93_RS12305

17. 10-Formyltetrahydrofolate:5'-phosphoribosyl-5-amino-4-imidazolecarboxamide formyltransferase (rxn03137_c0), EC 2.1.2.3
   10-Formyltetrahydrofolate + AICAR ⇌ Tetrahydrofolate + FAICAR  (cytosol)
   Genes: UM93_RS16745

18. 10-Formyltetrahydrofolate:5'-phosphoribosylglycinamide formyltransferase (rxn03004_c0), EC 2.1.2.2
   10-Formyltetrahydrofolate + GAR ⇌ H+ + Tetrahydrofolate + N-Formyl-GAR  (cytosol)
   Genes: UM93_RS16660

19. 5'-Phosphoribosylformylglycinamide:L-glutamine amido-ligase (ADP-forming) (rxn03084_c0), EC 6.3.5.3
   H2O + ATP + L-Glutamine + N-Formyl-GAR → ADP + Phosphate + L-Glutamate + H+ + 5'-Phosphoribosylformylglycinamidine  (cytosol)
   Genes: UM93_RS15475 and UM93_RS15480 and UM93_RS15485

20. IMP 1,2-hydrolase (decyclizing) (rxn00832_c0), EC 2.1.2.3, 3.5.4.10
   H2O + IMP ⇌ FAICAR  (cytosol)
   Genes: UM93_RS16745

21. Inosine 5'-monophosphate phosphohydrolase (rxn00831_c0), EC 3.1.3.5, 3.1.3.99
   H2O + IMP → Phosphate + Inosine  (cytosol)
   Genes: UM93_RS12330

22. inosine:phosphate alpha-D-ribosyltransferase (rxn01358_c0), EC 2.4.2.1, 2.4.2.15
   Phosphate + Inosine ⇌ HYXN + Ribose 1-phosphate  (cytosol)
   Genes: UM93_RS11565 and UM93_RS00825

23. Deoxyinosine:orthophosphate ribosyltransferase (rxn01985_c0), EC 2.4.2.1, 2.4.2.4
   Phosphate + Deoxyinosine ⇌ HYXN + deoxyribose-1-phosphate  (cytosol)
   Genes: UM93_RS11565 and UM93_RS00825

24. Deoxyadenosine:orthophosphate ribosyltransferase (rxn01859_c0), EC 2.4.2.1
   Phosphate + Deoxyadenosine ⇌ Adenine + deoxyribose-1-phosphate  (cytosol)
   Genes: UM93_RS11565 and UM93_RS00825

25. AMP:diphosphate phospho-D-ribosyltransferase (rxn00139_c0), EC 2.4.2.7, 2.4.2.8
   PRPP + Adenine → PPi + AMP + H+  (cytosol)
   Genes: UM93_RS02180

26. Adenosine:phosphate alpha-D-ribosyltransferase (rxn01138_c0), EC 2.4.2.1
   Phosphate + Adenosine ⇌ Adenine + Ribose 1-phosphate  (cytosol)
   Genes: UM93_RS11565 and UM93_RS00825

27. Xanthosine:orthophosphate ribosyltransferase (rxn01649_c0), EC 2.4.2.-, 2.4.2.1
   Phosphate + Xanthosine ⇌ XAN + Ribose 1-phosphate  (cytosol)
   Genes: UM93_RS11565 and UM93_RS00825

28. XMP:pyrophosphate phosphoribosyltransferase (rxn01544_c0), EC 2.4.2.22, 2.4.2.8
   PRPP + XAN → PPi + H+ + XMP  (cytosol)
   Genes: UM93_RS14185

29. Xanthosine-5'-phosphate:L-glutamine amido-ligase (AMP-forming) (rxn00917_c0), EC 6.3.5.2
   H2O + ATP + L-Glutamine + XMP → PPi + AMP + L-Glutamate + 3 H+ + GMP  (cytosol)
   Genes: UM93_RS09160

30. ATP:GMP phosphotransferase (rxn00239_c0), EC 2.7.4.8
   ATP + H+ + GMP ⇌ ADP + GDP  (cytosol)
   Genes: UM93_RS04750

31. Xanthosine 5'-phosphate phosphohydrolase (rxn01961_c0), EC 3.1.3.5
   H2O + XMP → Phosphate + Xanthosine  (cytosol)
   Genes: UM93_RS12330

32. IMP:NAD+ oxidoreductase (rxn00834_c0), EC 1.1.1.205
   H2O + NAD + IMP ⇌ NADH + H+ + XMP  (cytosol)
   Genes: UM93_RS09220 and UM93_RS07350

33. rxn04457 (rxn04457_c0)
   5-Hydroxy-2-oxo-4-ureido-2,5-dihydro-1H-imidazole-5-carboxylate → CO2 + (R)-Allantoin  (cytosol)

34. 5-phosphoribosylamine:diphosphate phospho-alpha-D-ribosyltransferase (glutamate-amidating) (rxn00790_c0), EC 2.4.2.14
   H2O + L-Glutamine + PRPP → PPi + L-Glutamate + H+ + 5-Phosphoribosylamine  (cytosol)
   Genes: UM93_RS11520

35. 5-Phospho-D-ribosylamine:glycine ligase (ADP-forming) (rxn02895_c0), EC 6.3.4.13
   ATP + Glycine + 5-Phosphoribosylamine → ADP + Phosphate + H+ + GAR  (cytosol)
   Genes: UM93_RS11495

36. ATP:GDP phosphotransferase (rxn00237_c0), EC 2.7.4.6
   ATP + GDP ⇌ ADP + GTP  (cytosol)
   Genes: UM93_RS05700

37. Adenosine 5'-monophosphate phosphohydrolase (rxn00132_c0), EC 3.1.3.5
   H2O + AMP → Phosphate + Adenosine  (cytosol)
   Genes: UM93_RS12330

38. Adenosine aminohydrolase (rxn01137_c0), EC 3.5.4.4
   H2O + H+ + Adenosine → NH3 + Inosine  (cytosol)
   Genes: UM93_RS00355

39. ATP:(d)GMP phosphotransferase (rxn01509_c0), EC 2.7.4.12, 2.7.4.8
   ATP + H+ + dGMP ⇌ ADP + dGDP  (cytosol)
   Genes: UM93_RS04750

40. ATP:dGDP phosphotransferase (rxn01353_c0), EC 2.7.4.6
   ATP + dGDP ⇌ ADP + dGTP  (cytosol)
   Genes: UM93_RS05700

41. 1-(5-Phosphoribosyl)-5-amino-4-carboxyimidazole:L-aspartate ligase (ADP-forming) (rxn03147_c0), EC 6.3.2.6
   ATP + L-Aspartate + 5'-Phosphoribosyl-4-carboxy-5-aminoimidazole → ADP + Phosphate + H+ + SAICAR  (cytosol)
   Genes: UM93_RS11490

42. ATP:IDP phosphotransferase (rxn00515_c0), EC 2.7.4.6
   ATP + IDP ⇌ ADP + ITP  (cytosol)
   Genes: UM93_RS05700

43. ADPribose ribophosphohydrolase (rxn00775_c0), EC 3.6.1.-, 3.6.1.13, 3.6.1.21
   H2O + ADPribose → AMP + 2 H+ + ribose-5-phosphate  (cytosol)
   Genes: UM93_RS12790 and UM93_RS02290

44. 2'-Deoxyadenosine 5'-diphosphate:oxidized-thioredoxin 2'-oxidoreductase (rxn05231_c0), EC 1.17.4.1
   ADP + trdrd → H2O + dADP + trdox  (cytosol)
   Genes: UM93_RS05450 and UM93_RS05440 and UM93_RS05445

45. ATP:dAMP phosphotransferase (rxn01127_c0), EC 2.7.4.11, 2.7.4.3
   ATP + H+ + dAMP ⇌ ADP + dADP  (cytosol)
   Genes: UM93_RS09585

46. ATP:dADP phosphotransferase (rxn00839_c0), EC 2.7.4.6
   ATP + dADP ⇌ ADP + dATP  (cytosol)
   Genes: UM93_RS05700

47. ATP:sulfate adenylyltransferase (rxn00379_c0), EC 2.7.7.4
   ATP + Sulfate ⇌ PPi + APS  (cytosol)
   Genes: UM93_RS10720 or UM93_RS10715

48. ATP:GTP 3'-diphosphotransferase (rxn00303_c0), EC 2.7.6.5
   ATP + GTP ⇌ AMP + 2 H+ + Guanosine 5'-triphosphate,3'-diphosphate  (cytosol)
   Genes: UM93_RS04560

49. ATP diphosphate-lyase (cyclizing; 3',5'-cyclic-AMP-forming) (rxn00065_c0), EC 4.6.1.1
   ATP → PPi + H+ + cAMP  (cytosol)
   Genes: (UM93_RS00900 and UM93_RS12915) or (UM93_RS00900 and UM93_RS12915)

50. 2'-Deoxyadenosine 5'-monophosphate phosphohydrolase (rxn01507_c0), EC 3.1.3.5
   H2O + dAMP → Phosphate + Deoxyadenosine  (cytosol)
   Genes: UM93_RS12330

51. Deoxyadenosine aminohydrolase (rxn01858_c0), EC 3.5.4.4
   H2O + H+ + Deoxyadenosine → NH3 + Deoxyinosine  (cytosol)
   Genes: UM93_RS00355

52. 2'-Deoxyguanosine 5'-diphosphate:oxidized-thioredoxin 2'-oxidoreductase (rxn05233_c0), EC 1.17.4.1
   GDP + trdrd → H2O + dGDP + trdox  (cytosol)
   Genes: UM93_RS05450 and UM93_RS05440 and UM93_RS05445